A KEGG organism pathway
Organism: Streptomyces spongiicola (Prokaryotes > Bacteria > Actinomycetota > Streptomyces)
The steps and any description are KEGG's general ones. This genome's genes are matched to them by orthology.

## Reaction sequence 1 (genes listed for only part of it)
1. Sulfur-carrier protein => Adenylyl-[sulfur-carrier protein]. Reaction R07459. No gene is listed for this step.
2. Adenylyl-[sulfur-carrier protein] => Thiocarboxy-[sulfur-carrier protein]. Reaction R07461. No gene is listed for this step.
3. New starting compound: Glycine => Iminoglycine. Glycine + Oxygen <=> Iminoglycine + Hydrogen peroxide (R07463, EC 1.4.3.19). Catalysed by glycine oxidase: thiO (DDQ41_03215).
4. 1-Deoxy-D-xylulose 5-phosphate + Iminoglycine + Thiocarboxy-[sulfur-carrier protein] => 2-[(2R,5Z)-2-Carboxy-4-methylthiazol-5(2H)-ylidene]ethyl phosphate. 1-Deoxy-D-xylulose 5-phosphate + Iminoglycine + Thiocarboxy-[sulfur-carrier protein] <=> 2-[(2R,5Z)-2-Carboxy-4-methylthiazol-5(2H)-ylidene]ethyl phosphate + Sulfur-carrier protein + 2 H2O (R10247, EC 2.8.1.10). Catalysed by thiazole synthase: DDQ41_03230.
5. 2-[(2R,5Z)-2-Carboxy-4-methylthiazol-5(2H)-ylidene]ethyl phosphate => 2-(2-Carboxy-4-methylthiazol-5-yl)ethyl phosphate. Reaction R09977. No gene is listed for this step.
6. New starting compound: Aminoimidazole ribotide => 4-Amino-2-methyl-5-(phosphooxymethyl)pyrimidine. Aminoimidazole ribotide + S-Adenosyl-L-methionine <=> 4-Amino-2-methyl-5-(phosphooxymethyl)pyrimidine + 5'-Deoxyadenosine + L-Methionine + Formate + CO (R03472, EC 4.1.99.17). Catalysed by phosphomethylpyrimidine synthase: DDQ41_15565.
7. 4-Amino-2-methyl-5-(phosphooxymethyl)pyrimidine => 4-Amino-5-hydroxymethyl-2-methylpyrimidine diphosphate. ATP + 4-Amino-2-methyl-5-(phosphooxymethyl)pyrimidine <=> ADP + 4-Amino-5-hydroxymethyl-2-methylpyrimidine diphosphate (R04509, EC 2.7.4.7). Catalysed by hydroxymethylpyrimidine/phosphomethylpyrimidine kinase: thiD (DDQ41_20790).
8. 4-Amino-5-hydroxymethyl-2-methylpyrimidine diphosphate + 2-(2-Carboxy-4-methylthiazol-5-yl)ethyl phosphate => Thiamin monophosphate. 4-Amino-5-hydroxymethyl-2-methylpyrimidine diphosphate + 2-(2-Carboxy-4-methylthiazol-5-yl)ethyl phosphate <=> Thiamin monophosphate + Diphosphate + CO2 (R10712, EC 2.5.1.3). Catalysed by thiamine-phosphate pyrophosphorylase: DDQ41_03195.
9. Thiamin monophosphate => Thiamin diphosphate. ATP + Thiamin monophosphate <=> ADP + Thiamin diphosphate (R00617, EC 2.7.4.16). Catalysed by thiamine-monophosphate kinase: DDQ41_20785.

## Reaction sequence 2 (genes listed for only part of it)
1. 5-(2-Hydroxyethyl)-4-methylthiazole => 4-Methyl-5-(2-phosphooxyethyl)thiazole. Reaction R04448. No gene is listed for this step.
2. New starting compound: 4-Amino-5-hydroxymethyl-2-methylpyrimidine => 4-Amino-2-methyl-5-(phosphooxymethyl)pyrimidine. ATP + 4-Amino-5-hydroxymethyl-2-methylpyrimidine <=> ADP + 4-Amino-2-methyl-5-(phosphooxymethyl)pyrimidine (R03471, EC 2.7.1.49). Catalysed by hydroxymethylpyrimidine/phosphomethylpyrimidine kinase: thiD.
3. 4-Amino-2-methyl-5-(phosphooxymethyl)pyrimidine => 4-Amino-5-hydroxymethyl-2-methylpyrimidine diphosphate. Reaction R04509 (thiD), as in step 7 of reaction sequence 1.
4. 4-Amino-5-hydroxymethyl-2-methylpyrimidine diphosphate + 4-Methyl-5-(2-phosphooxyethyl)thiazole => Thiamin monophosphate. 4-Amino-5-hydroxymethyl-2-methylpyrimidine diphosphate + 4-Methyl-5-(2-phosphooxyethyl)thiazole <=> Diphosphate + Thiamin monophosphate (R03223, EC 2.5.1.3). Catalysed by thiamine-phosphate pyrophosphorylase: DDQ41_03195.

## Further reactions
* Thiamin monophosphate => Thiamine. Thiamin monophosphate + H2O <=> Thiamine + Orthophosphate (R02135, EC 3.1.3.100). Catalysed by ribosome biogenesis GTPase / thiamine phosphate phosphatase: rsgA (DDQ41_23080), rsgA (DDQ41_26520).
* Thiamin diphosphate => Thiamin monophosphate. Thiamin diphosphate + H2O <=> Thiamin monophosphate + Orthophosphate (R00615, EC 3.6.1.-). Catalysed by ribosome biogenesis GTPase / thiamine phosphate phosphatase: rsgA.
* Thiamin diphosphate => Thiamin triphosphate. Thiamin diphosphate + ADP <=> Thiamin triphosphate + AMP (R11319, EC 2.7.4.3). Catalysed by adenylate kinase: DDQ41_19010.
* D-Glyceraldehyde 3-phosphate + Pyruvate => 1-Deoxy-D-xylulose 5-phosphate. Pyruvate + D-Glyceraldehyde 3-phosphate <=> 1-Deoxy-D-xylulose 5-phosphate + CO2 (R05636, EC 2.2.1.7). Catalysed by 1-deoxy-D-xylulose-5-phosphate synthase: dxs (DDQ41_26050).
* [Enzyme]-cysteine + L-Cysteine => [Enzyme]-S-sulfanylcysteine. [Enzyme]-cysteine + L-Cysteine <=> [Enzyme]-S-sulfanylcysteine + L-Alanine (R07460, EC 2.8.1.7). Catalysed by cysteine desulfurase: DDQ41_03460, DDQ41_20425.

The pathway described above: Thiamine metabolism - Streptomyces spongiicola
KEGG pathway sspo00730
Class: Metabolism > Metabolism of cofactors and vitamins
